Organism: Zostera marina
Source: MapMan bin assignment (PLAZA 5.0)

Genes assigned to this bin (24):
Zosma01g00140, Zosma01g03480, Zosma01g08680, Zosma01g28920, Zosma02g02210, Zosma02g19030, Zosma02g19500, Zosma02g21870, Zosma03g16180, Zosma03g18970, Zosma03g33680, Zosma03g33700, Zosma04g27080, Zosma05g04530, Zosma05g04710, Zosma05g04730, Zosma05g06090, Zosma05g27990, Zosma06g24450, Zosma06g26200, Zosma171g00030, Zosma171g00090, Zosma19g00030, Zosma387g00070

MapMan bin: Enzyme classification > EC_1 oxidoreductases > EC_1.10 oxidoreductase acting on diphenol or related substance as donor
Identifier: 50.1.10
Parent bin: Enzyme classification > EC_1 oxidoreductases
